dipyrromethane cofactor biosynthesis

Organism: Solanum tuberosum
Source: PotatoCyc table of 20230103 (computationally predicted pathway/genome database)

Identifier: PWY-8159
Pathway class: Enzyme Cofactor Biosynthesis
Evidence in the reference record: experimental

Steps:
1. an apo-[hydroxymethylbilane synthase]-L-cysteine + preuroporphyrinogen => a [hydroxymethylbilane synthase] ES2 intermediate + H2O (RXN-21522)
   no enzyme is linked to this step in the database
2. a [hydroxymethylbilane synthase] ES2 intermediate + porphobilinogen => a [hydroxymethylbilane synthase] ES3 intermediate + ammonium (RXN-21523)
   enzyme: enzyme, encoded by Soltu.DM.07G028440
3. a [hydroxymethylbilane synthase] ES3 intermediate + porphobilinogen => a [hydroxymethylbilane synthase] ES4 intermediate + ammonium (RXN-21524)
   enzyme: enzyme, encoded by Soltu.DM.07G028440
4. a [hydroxymethylbilane synthase] ES4 intermediate + H2O => preuroporphyrinogen + a holo-[hydroxymethylbilane synthase] (RXN-21525)
   enzyme: enzyme, encoded by Soltu.DM.07G028440

Genes (1): Soltu.DM.07G028440
